MapMan bin: Phytohormone action > auxin > transport > polar auxin transport system > regulatory protein kinase (PINOID)
Species: Spirodela polyrhiza
Database: MapMan bin assignment (MapMan store resource 545)
Identifier: 11.2.4.1.2
Parent bin: Phytohormone action > auxin > transport > polar auxin transport system

Genes assigned to this bin (2):
- spipo8g0027400
- spipo32g0011800
